KBase model GCF_000350305.1: Glyoxylate and dicarboxylate metabolism
Organism: Thermoplasmatales archaeon BRNA1
3 reactions and 4 genes.
The model file names no subsystems; reactions are grouped by the subsystem or pathway that their identifiers have in BiGG, VMH, KEGG or MetaCyc, so a group may be only a fragment of its pathway.

1. (R,R)-tartrate hydro-lyase (oxaloacetate-forming), EC 4.2.1.32
   Tartrate → H2O + Oxaloacetate  (cytosol)
   Genes: TALC_RS07485 or TALC_RS07490

2. aldehyde dehydrogenase (glyoxylate, NAD)
   H2O + NAD + Glyoxalate ⇌ NADH + 2 H+ + Oxalate  (cytosol)
   Genes: TALC_RS05770

3. 2-Phosphoglycolate phosphohydrolase, EC 3.1.3.18
   H2O + 2-Phosphoglycolate → Phosphate + Glycolate  (cytosol)
   Genes: TALC_RS02795